Lycopene biosynthesis in Pseudanabaena biceps PCC 7429

Class: Carotenoid biosynthesis. Proteins placed by automatic annotation (unreviewed entries).

Member: 9,9'-di-cis-zeta-carotene desaturase (EC 1.3.5.6). Genes: Pse7429DRAFT_1425 (L8N463)
  9,9'-di-cis-zeta-carotene + 2 a quinone = 7,7',9,9'-tetra-cis-lycopene + 2 a quinol [RHEA:30955]
Other members. Genes: Pse7429DRAFT_2971 (L8MW07)
